# Vesicle trafficking > post-Golgi trafficking > clathrin coated vesicle (CCV) machinery > TPLATE cargo co-adaptor complex > component TASH3

Organism: Pisum sativum
Source: MapMan bin assignment (PLAZA 5.0)

Genes assigned to this bin (1):
- Psat7g020760

Identifier: 22.3.1.7.5
Parent bin: Vesicle trafficking > post-Golgi trafficking > clathrin coated vesicle (CCV) machinery > TPLATE cargo co-adaptor complex
